A KEGG organism pathway
Organism: Azorhizobium caulinodans (Prokaryotes > Bacteria > Alphaproteobacteria > Azorhizobium)
Projected from a reference pathway through KEGG orthologs, so not all of it need apply to this organism.

Genes
* AZC_1150: periplasmic dipeptidase [K08641; EC 3.4.13.22]
* AZC_4561: D-alanine ligase [K01921; EC 6.3.2.4]
* AZC_2065: alanine racemase [K01775; EC 5.1.1.1]
* AZC_4216: alanine racemase [K01775; EC 5.1.1.1]
* AZC_4542: UDP-N-acetylmuramoylalanyl-D-glutamyl-2,6-diaminopimelate-D-alanyl-D-alanyl ligase [K01929; EC 6.3.2.10]
* AZC_4541: phospho-N-acetylmuramoyl-pentapeptide transferase [K01000; EC 2.7.8.13]
* murG (AZC_4555): N-acetylglucosaminyltransferase [K02563; EC 2.4.1.227]

Name of this pathway: Vancomycin resistance - Azorhizobium caulinodans
KEGG pathway azc01502
Class: Human Diseases > Drug resistance: antimicrobial

Vancomycin (VCM) is a glycopeptide antibiotic agent that inhibits the synthesis of peptidolgycan in the production of bacterial cell walls. It is active in most Gram-positive bacteria and acts by binding to the D-Ala-D-Ala C-terminus of pentapeptide, thus blocking the addition of subunits to the peptidoglycan backbone. The resistance to VCM was first described among enterococci in the late 1980s in Europe. Subsequently, vancomycin-resistant enteococci (VRE) have been observed in many countries. The genes encoding resistance are carried on plasmids that can tranfer themselves from cell to cell and on tranponsons that can jump from plamids to the chromosome. Up to now, at least six resistance operon types are characterized, namely VanA, VanB, VanC, VanD, VanE and VanG. The VanA and VanB operons are detected on plasmids or in the chromosome, whereas the rest are found in the chromosome. In addition, Streptomyces, which is non-pathogenic, non-glycopeptide-producing actinomycete, also shows high-level resistance to VCM. In Streptomyces, novel genes (vanK and vanJ) are characterized with no counterparts found in the resistance clusters of pathogenic bacteria. The expression of vancomycin resistance pathway is induced by the VanS-VanR two component system, and D-Ala-D-Lac or D-Ala-D-Ser dipsipeptides are formed in place of D-Ala-D-Ala dipeptide. Thus, VCM cannot bind to pentadepsipeptide[D-Lac] or pentadepsipeptide[D-Ser]. The D-Ala-D-Lac variation shows high levels of resistance to VCM, especially in VanA type, wheras the D-Ala-D-Ser variation shows low levels of resistance. The modified pepidoglycan can interact with cross-linking enzymes (PBPs), thus cell wall is successfully formed.
